Acetyl-CoA biosynthesis in Targowskia paracuniculus

Class: Metabolic intermediate biosynthesis. Proteins placed by automatic annotation (unreviewed entries).

Sub-pathway: acetyl-CoA from acetate
Step 1 of 2: acetate kinase (EC 2.7.2.1). Genes: ackA (B0187_01120, A0A1T0AVD2)
  acetate + ATP = acetyl phosphate + ADP [RHEA:11352]
Step 2 of 2: phosphate acetyltransferase (EC 2.3.1.8). Genes: B0187_01125 (A0A1T0AUJ2)
  acetyl-CoA + phosphate = acetyl phosphate + CoA [RHEA:19521]
